One subsystem of EMBL GEMs Magnetococcus marinus MC 1, a genome-scale metabolic model of Magnetococcus marinus MC 1: 6 reactions and 7 genes.
The model file names no subsystems; reactions are grouped by the subsystem or pathway that their identifiers have in BiGG, VMH, KEGG or MetaCyc, so a group may be only a fragment of its pathway.

1. Phosphoglycerate dehydrogenase, EC 1.1.1.95
   3-Phospho-D-glycerate + Nicotinamide adenine dinucleotide → 3-Phosphohydroxypyruvate + H+ + Nicotinamide adenine dinucleotide - reduced  (cytosol)
   Genes: WP_011713087.1

2. Phosphoserine transaminase, EC 2.6.1.52
   3-Phosphohydroxypyruvate + L-Glutamate → 2-Oxoglutarate + O-Phospho-L-serine  (cytosol)
   Genes: WP_011713086.1

3. Phosphoserine phosphatase (L-serine), EC 3.1.3.3
   H2O + O-Phospho-L-serine → Phosphate + L-Serine  (cytosol)
   Genes: WP_011713058.1 or WP_011714484.1 or WP_081436354.1

4. Glycine hydroxymethyltransferase, reversible, EC 2.1.2.1
   L-Serine + 5,6,7,8-Tetrahydrofolate ⇌ Glycine + H2O + 5,10-Methylenetetrahydrofolate  (cytosol)
   Genes: WP_011711869.1

5. Glycine C-acetyltransferase, EC 2.3.1.37
   Acetyl-CoA + Glycine ⇌ L-2-Amino-3-oxobutanoate + Coenzyme A  (cytosol)

6. L-serine deaminase, EC 4.3.1.19
   L-Serine → Ammonium + Pyruvate  (cytosol)
   Genes: WP_011715185.1

Subsystem: Glycine and Serine Metabolism